Organism: Ceratophyllum demersum
Source: MapMan bin assignment (PLAZA 5.0)

Genes assigned to this bin (1):
- CDE07G0109

MapMan bin: Cell wall organisation > hemicellulose > xylan > modification and degradation > glucuronoxylan 4-O-methyltransferase
Identifier: 21.2.2.2.3
Parent bin: Cell wall organisation > hemicellulose > xylan > modification and degradation
